Pentose phosphate pathway - Thermochaetoides thermophila
KEGG pathway cthr00030
Organism: Thermochaetoides thermophila (Eukaryotes > Fungi > Ascomycetes > Sordariomycetes)
Derived from the reference map by orthology, which does not show that the pathway is active here.
Class: Metabolism > Carbohydrate metabolism

[Pentose phosphate pathway (Pentose phosphate cycle) (module M00004, complete in this genome)]
(1) beta-D-Glucose 6-phosphate => D-Glucono-1,5-lactone 6-phosphate. beta-D-Glucose 6-phosphate + NADP+ <=> D-Glucono-1,5-lactone 6-phosphate + NADPH + H+ (R02736, EC 1.1.1.363, 1.1.1.49). Catalysed by glucose-6-phosphate 1-dehydrogenase: CTHT_0057650. Alternatively: beta-D-Glucose 6-phosphate + NAD+ <=> D-Glucono-1,5-lactone 6-phosphate + NADH + H+ (R10907, EC 1.1.1.363). Catalysed by glucose-6-phosphate 1-dehydrogenase: CTHT_0057650.
(2) D-Glucono-1,5-lactone 6-phosphate => 6-Phospho-D-gluconate. D-Glucono-1,5-lactone 6-phosphate + H2O <=> 6-Phospho-D-gluconate (R02035, EC 3.1.1.31). Catalysed by 6-phosphogluconolactonase: CTHT_0025400.
(3) 6-Phospho-D-gluconate => D-Ribulose 5-phosphate. 6-Phospho-D-gluconate + NADP+ <=> D-Ribulose 5-phosphate + CO2 + NADPH + H+ (R01528, EC 1.1.1.44). Catalysed by 6-phosphogluconate dehydrogenase: CTHT_0060270. Alternatively: 6-Phospho-D-gluconate + NAD+ <=> D-Ribulose 5-phosphate + CO2 + NADH + H+ (R10221, EC 1.1.1.343). Catalysed by 6-phosphogluconate dehydrogenase: CTHT_0060270.
(4) D-Ribulose 5-phosphate <=> D-Xylulose 5-phosphate (R01529, EC 5.1.3.1). Catalysed by ribulose-phosphate 3-epimerase: CTHT_0003090.
(5) From the product of step 3: D-Ribulose 5-phosphate <=> D-Ribose 5-phosphate. D-Ribose 5-phosphate <=> D-Ribulose 5-phosphate (R01056, EC 5.3.1.6). Catalysed by ribose 5-phosphate isomerase A: CTHT_0031680.
(6) D-Ribose 5-phosphate + D-Xylulose 5-phosphate <=> Sedoheptulose 7-phosphate + D-Glyceraldehyde 3-phosphate. Sedoheptulose 7-phosphate + D-Glyceraldehyde 3-phosphate <=> D-Ribose 5-phosphate + D-Xylulose 5-phosphate (R01641, EC 2.2.1.1). Catalysed by transketolase: CTHT_0066780.
(7) Sedoheptulose 7-phosphate + D-Glyceraldehyde 3-phosphate <=> D-Erythrose 4-phosphate + D-Fructose 6-phosphate (R08575, EC 2.2.1.2). Catalysed by transaldolase: CTHT_0013420.
(8) D-Erythrose 4-phosphate + D-Xylulose 5-phosphate <=> D-Fructose 6-phosphate + D-Glyceraldehyde 3-phosphate. D-Fructose 6-phosphate + D-Glyceraldehyde 3-phosphate <=> D-Erythrose 4-phosphate + D-Xylulose 5-phosphate (R01067, EC 2.2.1.1). Catalysed by transketolase: CTHT_0066780.
(9) D-Fructose 6-phosphate <=> alpha-D-Glucose 6-phosphate. alpha-D-Glucose 6-phosphate <=> D-Fructose 6-phosphate (R13199, EC 5.3.1.9). Catalysed by glucose-6-phosphate isomerase: CTHT_0035120.
(10) alpha-D-Glucose 6-phosphate <=> beta-D-Glucose 6-phosphate (R02739, EC 5.3.1.9). Catalysed by glucose-6-phosphate isomerase: CTHT_0035120.

[Formaldehyde assimilation, ribulose monophosphate pathway (module M00345, partly present)]
(1) D-Ribulose 5-phosphate + Formaldehyde <=> D-arabino-Hex-3-ulose 6-phosphate. Reaction R05338. No gene is listed for this step.
(2) D-arabino-Hex-3-ulose 6-phosphate <=> D-Fructose 6-phosphate. Reaction R05339. No gene is listed for this step.
(3) D-Fructose 6-phosphate => D-Fructose 1,6-bisphosphate. ATP + D-Fructose 6-phosphate <=> ADP + D-Fructose 1,6-bisphosphate (R00756, EC 2.7.1.11). Catalysed by 6-phosphofructokinase 1: CTHT_0014530.
(4) D-Fructose 1,6-bisphosphate <=> D-Glyceraldehyde 3-phosphate. D-Fructose 1,6-bisphosphate <=> Glycerone phosphate + D-Glyceraldehyde 3-phosphate (R01068, EC 4.1.2.13). Catalysed by fructose-bisphosphate aldolase, class II: CTHT_0034890, CTHT_0050360.

[Further reactions]
- D-Ribose 5-phosphate <=> 5-Phospho-alpha-D-ribose 1-diphosphate. ATP + D-Ribose 5-phosphate <=> AMP + 5-Phospho-alpha-D-ribose 1-diphosphate (R01049, EC 2.7.6.1). Catalysed by ribose-phosphate pyrophosphokinase: CTHT_0004740, CTHT_0035470, CTHT_0032280, CTHT_0066300.
- D-Xylulose 5-phosphate => D-Glyceraldehyde 3-phosphate. D-Xylulose 5-phosphate + Orthophosphate <=> Acetyl phosphate + D-Glyceraldehyde 3-phosphate + H2O (R01621, EC 4.1.2.9). Catalysed by xylulose-5-phosphate/fructose-6-phosphate phosphoketolase: CTHT_0017250, CTHT_0049850.
- D-Fructose 1,6-bisphosphate => D-Fructose 6-phosphate. D-Fructose 1,6-bisphosphate + H2O <=> D-Fructose 6-phosphate + Orthophosphate (R00762, EC 3.1.3.11). Catalysed by fructose-1,6-bisphosphatase I: CTHT_0042460.
- alpha-D-Glucose 6-phosphate <=> beta-D-Fructose 6-phosphate (R02740, EC 5.3.1.9). Catalysed by glucose-6-phosphate isomerase: CTHT_0035120.
- D-Gluconic acid => 6-Phospho-D-gluconate. ATP + D-Gluconic acid <=> ADP + 6-Phospho-D-gluconate (R01737, EC 2.7.1.12). Catalysed by gluconokinase: CTHT_0009600.
- D-Glucono-1,5-lactone => D-Gluconic acid. D-Glucono-1,5-lactone + H2O <=> D-Gluconic acid (R01519, EC 3.1.1.17). Catalysed by gluconolactonase: CTHT_0011110.
- D-Ribose <=> D-Ribose 5-phosphate. ATP + D-Ribose <=> ADP + D-Ribose 5-phosphate (R01051, EC 2.7.1.15). Catalysed by ribokinase: CTHT_0030580.
- alpha-D-Ribose 1-phosphate <=> D-Ribose 5-phosphate (R01057, EC 5.4.2.2). Catalysed by phosphoglucomutase: CTHT_0010310.
- 2-Deoxy-D-ribose 5-phosphate <=> D-Glyceraldehyde 3-phosphate. 2-Deoxy-D-ribose 5-phosphate <=> D-Glyceraldehyde 3-phosphate + Acetaldehyde (R01066, EC 4.1.2.4). Catalysed by deoxyribose-phosphate aldolase: CTHT_0018420.
- Deoxyribose <=> 2-Deoxy-D-ribose 5-phosphate. 2-Deoxy-D-ribose 5-phosphate + ADP <=> Deoxyribose + ATP (R02750, EC 2.7.1.15). Catalysed by ribokinase: CTHT_0030580.

[Modules complete in this genome]
- Pentose phosphate pathway (Pentose phosphate cycle) (M00004)
- PRPP biosynthesis, ribose-5P => PRPP (M00005)
- Pentose phosphate pathway, oxidative phase, glucose-6P => ribulose-5P (M00006)
- Pentose phosphate pathway, non-oxidative phase, fructose-6P => ribose-5P (M00007)
